A KEGG organism pathway
Organism: Myxococcus fulvus (Prokaryotes > Bacteria > Myxococcota > Myxococcus)
Derived from the reference map by orthology, which does not show that the pathway is active here.

## Reaction sequence 1
1) Chorismate => Anthranilate. Chorismate + Ammonia <=> Anthranilate + Pyruvate + H2O (R00985, EC 4.1.3.27). Catalysed by anthranilate synthase component I: MFUL124B02_35115; anthranilate synthase component II: MFUL124B02_35110. Alternatively: Chorismate + L-Glutamine <=> Anthranilate + Pyruvate + L-Glutamate (R00986, EC 4.1.3.27). Catalysed by anthranilate synthase component I: MFUL124B02_35115; anthranilate synthase component II: MFUL124B02_35110.
2) Anthranilate <=> N-(5-Phospho-D-ribosyl)anthranilate. N-(5-Phospho-D-ribosyl)anthranilate + Diphosphate <=> Anthranilate + 5-Phospho-alpha-D-ribose 1-diphosphate (R01073, EC 2.4.2.18). Catalysed by anthranilate phosphoribosyltransferase: trpD (MFUL124B02_35050).
3) N-(5-Phospho-D-ribosyl)anthranilate <=> 1-(2-Carboxyphenylamino)-1-deoxy-D-ribulose 5-phosphate (R03509, EC 5.3.1.24). Catalysed by phosphoribosylanthranilate isomerase: MFUL124B02_21935, MFUL124B02_35060; phosphoribosyl isomerase A: MFUL124B02_26030.
4) 1-(2-Carboxyphenylamino)-1-deoxy-D-ribulose 5-phosphate <=> Indoleglycerol phosphate. 1-(2-Carboxyphenylamino)-1-deoxy-D-ribulose 5-phosphate <=> Indoleglycerol phosphate + CO2 + H2O (R03508, EC 4.1.1.48). Catalysed by indole-3-glycerol phosphate synthase: MFUL124B02_35055.
5) Indoleglycerol phosphate <=> L-Tryptophan. L-Serine + Indoleglycerol phosphate <=> L-Tryptophan + D-Glyceraldehyde 3-phosphate + H2O (R02722, EC 4.2.1.20). Catalysed by tryptophan synthase alpha chain: MFUL124B02_35070; tryptophan synthase beta chain: MFUL124B02_35065.

## Reaction sequence 2 (genes listed for only part of it)
1) Phosphoenolpyruvate + D-Erythrose 4-phosphate => 2-Dehydro-3-deoxy-D-arabino-heptonate 7-phosphate. Phosphoenolpyruvate + D-Erythrose 4-phosphate + H2O <=> 2-Dehydro-3-deoxy-D-arabino-heptonate 7-phosphate + Orthophosphate (R01826, EC 2.5.1.54). Catalysed by 3-deoxy-7-phosphoheptulonate synthase: MFUL124B02_23135; 3-deoxy-7-phosphoheptulonate synthase: MFUL124B02_23785, MFUL124B02_25605, MFUL124B02_35045.
2) 2-Dehydro-3-deoxy-D-arabino-heptonate 7-phosphate => 3-Dehydroquinate. 2-Dehydro-3-deoxy-D-arabino-heptonate 7-phosphate <=> 3-Dehydroquinate + Orthophosphate (R03083, EC 4.2.3.4). Catalysed by 3-dehydroquinate synthase: MFUL124B02_23810.
3) 3-Dehydroquinate <=> 3-Dehydroshikimate. 3-Dehydroquinate <=> 3-Dehydroshikimate + H2O (R03084, EC 4.2.1.10). Catalysed by 3-dehydroquinate dehydratase II: MFUL124B02_07875.
4) 3-Dehydroshikimate <=> Shikimate. Reaction R02413. No gene is listed for this step.
5) Shikimate => Shikimate 3-phosphate. ATP + Shikimate <=> ADP + Shikimate 3-phosphate (R02412, EC 2.7.1.71). Catalysed by shikimate kinase: MFUL124B02_23795.
6) Shikimate 3-phosphate <=> 5-O-(1-Carboxyvinyl)-3-phosphoshikimate. Phosphoenolpyruvate + Shikimate 3-phosphate <=> Orthophosphate + 5-O-(1-Carboxyvinyl)-3-phosphoshikimate (R03460, EC 2.5.1.19). Catalysed by 3-phosphoshikimate 1-carboxyvinyltransferase: MFUL124B02_23815.
7) 5-O-(1-Carboxyvinyl)-3-phosphoshikimate => Chorismate. 5-O-(1-Carboxyvinyl)-3-phosphoshikimate <=> Chorismate + Orthophosphate (R01714, EC 4.2.3.5). Catalysed by chorismate synthase: MFUL124B02_23805.

## Reaction sequence 3
1) Chorismate <=> Prephenate (R01715, EC 5.4.99.5). Catalysed by chorismate mutase / prephenate dehydratase: MFUL124B02_25595.
2) Prephenate <=> 3-(4-Hydroxyphenyl)pyruvate. Prephenate + NAD+ <=> 3-(4-Hydroxyphenyl)pyruvate + CO2 + NADH + H+ (R01728, EC 1.3.1.12). Catalysed by prephenate dehydrogenase: MFUL124B02_33945.
3) 3-(4-Hydroxyphenyl)pyruvate <=> L-Tyrosine. L-Tyrosine + 2-Oxoglutarate <=> 3-(4-Hydroxyphenyl)pyruvate + L-Glutamate (R00734, EC 2.6.1.1, 2.6.1.9). Catalysed by aspartate aminotransferase: MFUL124B02_24500, MFUL124B02_02980; histidinol-phosphate aminotransferase: MFUL124B02_20885, MFUL124B02_21335, MFUL124B02_26040, MFUL124B02_10170.

## Further reactions
* Prephenate => Phenylpyruvate. Prephenate <=> Phenylpyruvate + H2O + CO2 (R01373, EC 4.2.1.51). Catalysed by prephenate dehydratase: MFUL124B02_25600; chorismate mutase / prephenate dehydratase: MFUL124B02_25595.
* Phenylpyruvate <=> L-Phenylalanine. L-Phenylalanine + 2-Oxoglutarate <=> Phenylpyruvate + L-Glutamate (R00694, EC 2.6.1.1, 2.6.1.9). Catalysed by aspartate aminotransferase: MFUL124B02_24500, MFUL124B02_02980; histidinol-phosphate aminotransferase: MFUL124B02_20885, MFUL124B02_21335, MFUL124B02_26040, MFUL124B02_10170.
* L-Arogenate => L-Phenylalanine. L-Arogenate <=> L-Phenylalanine + H2O + CO2 (R00691, EC 4.2.1.51). Catalysed by prephenate dehydratase: MFUL124B02_25600; chorismate mutase / prephenate dehydratase: MFUL124B02_25595.
* Indoleglycerol phosphate <=> Indole. Indoleglycerol phosphate <=> Indole + D-Glyceraldehyde 3-phosphate (R02340, EC 4.2.1.20). Catalysed by tryptophan synthase alpha chain: MFUL124B02_35070; tryptophan synthase beta chain: MFUL124B02_35065.
* Indole => L-Tryptophan. L-Serine + Indole <=> L-Tryptophan + H2O (R00674, EC 4.2.1.20). Catalysed by tryptophan synthase alpha chain: MFUL124B02_35070; tryptophan synthase beta chain: MFUL124B02_35065.
* L-Phenylalanine => L-Tyrosine. Tetrahydrobiopterin + L-Phenylalanine + Oxygen <=> Dihydrobiopterin + L-Tyrosine + H2O (R01795, EC 1.14.16.1). Catalysed by phenylalanine-4-hydroxylase: MFUL124B02_30640.

This pathway is Phenylalanine, tyrosine and tryptophan biosynthesis - Myxococcus fulvus.
KEGG pathway mfb00400
Class: Metabolism > Amino acid metabolism

## Modules complete in this genome
* Tryptophan biosynthesis, chorismate => tryptophan (M00023)
